Alpha-ribazole biosynthesis in Rhizobium vallis

Class: Nucleoside biosynthesis. Proteins placed by automatic annotation (unreviewed entries).

Sub-pathway: alpha-ribazole from 5,6-dimethylbenzimidazole
Step 1 of 2: nicotinate-nucleotide--dimethylbenzimidazole phosphoribosyltransferase (EC 2.4.2.21). Genes: cobT (EFQ99_00970, A0A432PQU5)
  5,6-dimethylbenzimidazole + nicotinate beta-D-ribonucleotide = alpha-ribazole 5'-phosphate + nicotinate + H(+) [RHEA:11196]
